# LOC103854770 targets (part 1 of 3)

Organism: Brassica rapa
Source: PlantRegMap

Genes with the motif in their promoter (5192):
LOC103249141, LOC103249158, LOC103827515, LOC103827526, LOC103827529, LOC103827543, LOC103827583, LOC103827597, LOC103827598, LOC103827600, LOC103827604, LOC103827606, LOC103827616, LOC103827626, LOC103827627, LOC103827664, LOC103827676, LOC103827684, LOC103827714, LOC103827735, LOC103827741, LOC103827790, LOC103827799, LOC103827803, LOC103827810,
LOC103827829, LOC103827835, LOC103827837, LOC103827852, LOC103827860, LOC103827885, LOC103827924, LOC103827938, LOC103827944, LOC103827950, LOC103827954, LOC103827958, LOC103827961, LOC103827987, LOC103828008, LOC103828014, LOC103828023, LOC103828034, LOC103828051, LOC103828059, LOC103828067, LOC103828093, LOC103828105, LOC103828108, LOC103828113,
LOC103828115, LOC103828120, LOC103828129, LOC103828133, LOC103828137, LOC103828167, LOC103828169, LOC103828172, LOC103828175, LOC103828187, LOC103828188, LOC103828201, LOC103828213, LOC103828227, LOC103828240, LOC103828241, LOC103828242, LOC103828266, LOC103828276, LOC103828342, LOC103828343, LOC103828346, LOC103828358, LOC103828365, LOC103828366,
LOC103828374, LOC103828383, LOC103828391, LOC103828393, LOC103828394, LOC103828407, LOC103828410, LOC103828421, LOC103828424, LOC103828434, LOC103828437, LOC103828455, LOC103828459, LOC103828476, LOC103828477, LOC103828485, LOC103828486, LOC103828498, LOC103828500, LOC103828507, LOC103828513, LOC103828547, LOC103828548, LOC103828553, LOC103828555,
LOC103828558, LOC103828565, LOC103828577, LOC103828579, LOC103828592, LOC103828617, LOC103828635, LOC103828652, LOC103828657, LOC103828668, LOC103828669, LOC103828727, LOC103828730, LOC103828733, LOC103828741, LOC103828748, LOC103828752, LOC103828779, LOC103828784, LOC103828789, LOC103828793, LOC103828796, LOC103828802, LOC103828805, LOC103828814,
LOC103828817, LOC103828822, LOC103828827, LOC103828829, LOC103828831, LOC103828837, LOC103828838, LOC103828846, LOC103828855, LOC103828873, LOC103828885, LOC103828895, LOC103828899, LOC103828909, LOC103828914, LOC103828917, LOC103828928, LOC103828930, LOC103828948, LOC103828955, LOC103828964, LOC103828972, LOC103828995, LOC103829004, LOC103829010,
LOC103829012, LOC103829024, LOC103829038, LOC103829042, LOC103829063, LOC103829064, LOC103829066, LOC103829069, LOC103829075, LOC103829077, LOC103829081, LOC103829085, LOC103829086, LOC103829091, LOC103829097, LOC103829099, LOC103829116, LOC103829119, LOC103829121, LOC103829125, LOC103829139, LOC103829148, LOC103829151, LOC103829152, LOC103829164,
LOC103829195, LOC103829200, LOC103829201, LOC103829209, LOC103829211, LOC103829215, LOC103829275, LOC103829276, LOC103829284, LOC103829297, LOC103829313, LOC103829334, LOC103829359, LOC103829368, LOC103829381, LOC103829396, LOC103829398, LOC103829413, LOC103829425, LOC103829429, LOC103829432, LOC103829453, LOC103829455, LOC103829456, LOC103829460,
LOC103829517, LOC103829518, LOC103829527, LOC103829530, LOC103829545, LOC103829546, LOC103829554, LOC103829558, LOC103829574, LOC103829575, LOC103829587, LOC103829599, LOC103829606, LOC103829609, LOC103829616, LOC103829636, LOC103829648, LOC103829668, LOC103829671, LOC103829681, LOC103829718, LOC103829770, LOC103829804, LOC103829810, LOC103829828,
LOC103829841, LOC103829852, LOC103829856, LOC103829864, LOC103829866, LOC103829876, LOC103829885, LOC103829890, LOC103829893, LOC103829903, LOC103829910, LOC103829941, LOC103829942, LOC103829958, LOC103829960, LOC103829976, LOC103829980, LOC103829989, LOC103830012, LOC103830052, LOC103830064, LOC103830065, LOC103830079, LOC103830086, LOC103830093,
LOC103830124, LOC103830135, LOC103830141, LOC103830144, LOC103830146, LOC103830154, LOC103830171, LOC103830172, LOC103830178, LOC103830196, LOC103830210, LOC103830233, LOC103830254, LOC103830270, LOC103830271, LOC103830273, LOC103830278, LOC103830281, LOC103830284, LOC103830295, LOC103830304, LOC103830322, LOC103830329, LOC103830343, LOC103830344,
LOC103830365, LOC103830370, LOC103830372, LOC103830373, LOC103830384, LOC103830386, LOC103830395, LOC103830397, LOC103830398, LOC103830399, LOC103830400, LOC103830438, LOC103830444, LOC103830447, LOC103830448, LOC103830450, LOC103830476, LOC103830478, LOC103830501, LOC103830504, LOC103830527, LOC103830543, LOC103830564, LOC103830582, LOC103830590,
LOC103830592, LOC103830608, LOC103830618, LOC103830622, LOC103830632, LOC103830635, LOC103830641, LOC103830654, LOC103830684, LOC103830685, LOC103830697, LOC103830713, LOC103830723, LOC103830725, LOC103830735, LOC103830753, LOC103830755, LOC103830759, LOC103830761, LOC103830762, LOC103830778, LOC103830787, LOC103830798, LOC103830805, LOC103830806,
LOC103830808, LOC103830817, LOC103830832, LOC103830834, LOC103830844, LOC103830856, LOC103830860, LOC103830872, LOC103830873, LOC103830886, LOC103830910, LOC103830938, LOC103830973, LOC103830980, LOC103830982, LOC103830986, LOC103830987, LOC103831000, LOC103831004, LOC103831007, LOC103831018, LOC103831019, LOC103831033, LOC103831034, LOC103831039,
LOC103831043, LOC103831047, LOC103831049, LOC103831052, LOC103831053, LOC103831067, LOC103831080, LOC103831094, LOC103831098, LOC103831110, LOC103831112, LOC103831113, LOC103831116, LOC103831150, LOC103831153, LOC103831165, LOC103831211, LOC103831212, LOC103831220, LOC103831231, LOC103831242, LOC103831244, LOC103831273, LOC103831275, LOC103831284,
LOC103831287, LOC103831299, LOC103831316, LOC103831393, LOC103831396, LOC103831397, LOC103831408, LOC103831409, LOC103831411, LOC103831424, LOC103831441, LOC103831442, LOC103831452, LOC103831453, LOC103831481, LOC103831493, LOC103831496, LOC103831500, LOC103831501, LOC103831504, LOC103831507, LOC103831508, LOC103831514, LOC103831517, LOC103831530,
LOC103831542, LOC103831544, LOC103831554, LOC103831560, LOC103831575, LOC103831576, LOC103831595, LOC103831631, LOC103831639, LOC103831648, LOC103831658, LOC103831664, LOC103831670, LOC103831677, LOC103831682, LOC103831683, LOC103831688, LOC103831693, LOC103831694, LOC103831697, LOC103831704, LOC103831720, LOC103831733, LOC103831737, LOC103831756,
LOC103831780, LOC103831784, LOC103831793, LOC103831803, LOC103831810, LOC103831819, LOC103831824, LOC103831830, LOC103831849, LOC103831860, LOC103831863, LOC103831867, LOC103831868, LOC103831877, LOC103831880, LOC103831881, LOC103831890, LOC103831899, LOC103831909, LOC103831911, LOC103831920, LOC103831940, LOC103831950, LOC103831954, LOC103831959,
LOC103831974, LOC103831978, LOC103831993, LOC103832014, LOC103832015, LOC103832016, LOC103832026, LOC103832037, LOC103832043, LOC103832059, LOC103832060, LOC103832065, LOC103832070, LOC103832088, LOC103832089, LOC103832092, LOC103832101, LOC103832104, LOC103832115, LOC103832118, LOC103832148, LOC103832165, LOC103832170, LOC103832171, LOC103832177,
LOC103832181, LOC103832185, LOC103832189, LOC103832196, LOC103832200, LOC103832204, LOC103832216, LOC103832217, LOC103832220, LOC103832226, LOC103832231, LOC103832232, LOC103832233, LOC103832234, LOC103832242, LOC103832246, LOC103832254, LOC103832258, LOC103832276, LOC103832299, LOC103832310, LOC103832340, LOC103832342, LOC103832347, LOC103832350,
LOC103832353, LOC103832354, LOC103832365, LOC103832366, LOC103832368, LOC103832375, LOC103832379, LOC103832383, LOC103832397, LOC103832398, LOC103832425, LOC103832427, LOC103832434, LOC103832441, LOC103832446, LOC103832455, LOC103832457, LOC103832461, LOC103832466, LOC103832474, LOC103832480, LOC103832481, LOC103832494, LOC103832497, LOC103832504,
LOC103832516, LOC103832521, LOC103832527, LOC103832540, LOC103832556, LOC103832557, LOC103832559, LOC103832576, LOC103832579, LOC103832591, LOC103832610, LOC103832626, LOC103832642, LOC103832648, LOC103832661, LOC103832712, LOC103832713, LOC103832720, LOC103832721, LOC103832723, LOC103832727, LOC103832734, LOC103832736, LOC103832747, LOC103832762,
LOC103832764, LOC103832772, LOC103832776, LOC103832780, LOC103832789, LOC103832805, LOC103832815, LOC103832820, LOC103832835, LOC103832837, LOC103832839, LOC103832847, LOC103832871, LOC103832873, LOC103832875, LOC103832876, LOC103832884, LOC103832906, LOC103832915, LOC103832918, LOC103832928, LOC103832929, LOC103832945, LOC103832949, LOC103832954,
LOC103832970, LOC103832972, LOC103833011, LOC103833039, LOC103833050, LOC103833076, LOC103833082, LOC103833088, LOC103833093, LOC103833094, LOC103833109, LOC103833110, LOC103833127, LOC103833161, LOC103833164, LOC103833166, LOC103833167, LOC103833187, LOC103833190, LOC103833194, LOC103833199, LOC103833218, LOC103833220, LOC103833222, LOC103833226,
LOC103833244, LOC103833268, LOC103833269, LOC103833282, LOC103833288, LOC103833290, LOC103833299, LOC103833304, LOC103833316, LOC103833325, LOC103833361, LOC103833376, LOC103833388, LOC103833392, LOC103833399, LOC103833400, LOC103833405, LOC103833413, LOC103833414, LOC103833420, LOC103833433, LOC103833450, LOC103833482, LOC103833513, LOC103833522,
LOC103833541, LOC103833543, LOC103833554, LOC103833566, LOC103833577, LOC103833578, LOC103833588, LOC103833599, LOC103833616, LOC103833650, LOC103833667, LOC103833675, LOC103833677, LOC103833699, LOC103833701, LOC103833703, LOC103833739, LOC103833745, LOC103833764, LOC103833771, LOC103833782, LOC103833798, LOC103833828, LOC103833834, LOC103833848,
LOC103833886, LOC103833891, LOC103833896, LOC103833903, LOC103833905, LOC103833914, LOC103833941, LOC103833952, LOC103833955, LOC103833973, LOC103833979, LOC103833982, LOC103833989, LOC103833993, LOC103834007, LOC103834014, LOC103834020, LOC103834029, LOC103834031, LOC103834037, LOC103834038, LOC103834041, LOC103834062, LOC103834075, LOC103834091,
LOC103834101, LOC103834105, LOC103834111, LOC103834112, LOC103834113, LOC103834121, LOC103834128, LOC103834134, LOC103834135, LOC103834139, LOC103834142, LOC103834156, LOC103834158, LOC103834172, LOC103834183, LOC103834191, LOC103834192, LOC103834203, LOC103834204, LOC103834206, LOC103834207, LOC103834208, LOC103834209, LOC103834212, LOC103834214,
LOC103834220, LOC103834230, LOC103834253, LOC103834277, LOC103834291, LOC103834312, LOC103834321, LOC103834332, LOC103834366, LOC103834372, LOC103834385, LOC103834389, LOC103834394, LOC103834396, LOC103834426, LOC103834440, LOC103834441, LOC103834455, LOC103834465, LOC103834476, LOC103834492, LOC103834505, LOC103834506, LOC103834510, LOC103834517,
LOC103834528, LOC103834529, LOC103834533, LOC103834543, LOC103834589, LOC103834611, LOC103834620, LOC103834622, LOC103834625, LOC103834640, LOC103834649, LOC103834650, LOC103834661, LOC103834664, LOC103834672, LOC103834675, LOC103834685, LOC103834686, LOC103834696, LOC103834700, LOC103834721, LOC103834752, LOC103834754, LOC103834759, LOC103834778,
LOC103834789, LOC103834790, LOC103834791, LOC103834797, LOC103834821, LOC103834832, LOC103834833, LOC103834838, LOC103834843, LOC103834853, LOC103834858, LOC103834865, LOC103834876, LOC103834884, LOC103834925, LOC103834934, LOC103834935, LOC103834945, LOC103834960, LOC103834963, LOC103834966, LOC103835046, LOC103835057, LOC103835091, LOC103835101,
LOC103835112, LOC103835118, LOC103835133, LOC103835147, LOC103835161, LOC103835170, LOC103835171, LOC103835172, LOC103835177, LOC103835208, LOC103835209, LOC103835216, LOC103835220, LOC103835235, LOC103835238, LOC103835240, LOC103835242, LOC103835244, LOC103835252, LOC103835256, LOC103835258, LOC103835267, LOC103835279, LOC103835280, LOC103835288,
LOC103835301, LOC103835303, LOC103835316, LOC103835339, LOC103835346, LOC103835352, LOC103835372, LOC103835373, LOC103835381, LOC103835390, LOC103835393, LOC103835398, LOC103835400, LOC103835408, LOC103835413, LOC103835444, LOC103835450, LOC103835452, LOC103835453, LOC103835470, LOC103835474, LOC103835476, LOC103835478, LOC103835484, LOC103835490,
LOC103835501, LOC103835505, LOC103835524, LOC103835526, LOC103835543, LOC103835556, LOC103835558, LOC103835566, LOC103835588, LOC103835610, LOC103835618, LOC103835629, LOC103835635, LOC103835652, LOC103835666, LOC103835676, LOC103835706, LOC103835739, LOC103835740, LOC103835742, LOC103835754, LOC103835768, LOC103835791, LOC103835796, LOC103835800,
LOC103835820, LOC103835821, LOC103835823, LOC103835830, LOC103835831, LOC103835849, LOC103835853, LOC103835855, LOC103835868, LOC103835871, LOC103835874, LOC103835875, LOC103835892, LOC103835899, LOC103835901, LOC103835904, LOC103835917, LOC103835923, LOC103835935, LOC103835951, LOC103835965, LOC103835967, LOC103835979, LOC103835988, LOC103836007,
LOC103836017, LOC103836025, LOC103836027, LOC103836035, LOC103836038, LOC103836044, LOC103836045, LOC103836051, LOC103836054, LOC103836060, LOC103836085, LOC103836086, LOC103836133, LOC103836138, LOC103836161, LOC103836163, LOC103836167, LOC103836190, LOC103836198, LOC103836204, LOC103836205, LOC103836249, LOC103836259, LOC103836274, LOC103836282,
LOC103836284, LOC103836297, LOC103836300, LOC103836357, LOC103836358, LOC103836387, LOC103836401, LOC103836416, LOC103836433, LOC103836434, LOC103836440, LOC103836441, LOC103836448, LOC103836455, LOC103836490, LOC103836496, LOC103836498, LOC103836506, LOC103836508, LOC103836512, LOC103836513, LOC103836514, LOC103836532, LOC103836565, LOC103836590,
LOC103836595, LOC103836599, LOC103836609, LOC103836630, LOC103836632, LOC103836634, LOC103836636, LOC103836638, LOC103836645, LOC103836648, LOC103836669, LOC103836672, LOC103836697, LOC103836703, LOC103836739, LOC103836788, LOC103836789, LOC103836815, LOC103836842, LOC103836853, LOC103836864, LOC103836870, LOC103836876, LOC103836878, LOC103836883,
LOC103836892, LOC103836893, LOC103836897, LOC103836907, LOC103836910, LOC103836924, LOC103836944, LOC103836946, LOC103836949, LOC103836951, LOC103836952, LOC103836953, LOC103836958, LOC103836977, LOC103836990, LOC103836994, LOC103837007, LOC103837014, LOC103837016, LOC103837029, LOC103837031, LOC103837051, LOC103837052, LOC103837076, LOC103837077,
LOC103837087, LOC103837090, LOC103837106, LOC103837117, LOC103837129, LOC103837134, LOC103837142, LOC103837144, LOC103837146, LOC103837155, LOC103837180, LOC103837186, LOC103837187, LOC103837189, LOC103837192, LOC103837205, LOC103837217, LOC103837226, LOC103837231, LOC103837239, LOC103837253, LOC103837265, LOC103837268, LOC103837277, LOC103837279,
LOC103837310, LOC103837315, LOC103837320, LOC103837321, LOC103837335, LOC103837345, LOC103837360, LOC103837367, LOC103837369, LOC103837370, LOC103837377, LOC103837391, LOC103837399, LOC103837405, LOC103837413, LOC103837432, LOC103837434, LOC103837445, LOC103837476, LOC103837477, LOC103837479, LOC103837482, LOC103837485, LOC103837486, LOC103837493,
LOC103837497, LOC103837503, LOC103837505, LOC103837509, LOC103837519, LOC103837525, LOC103837540, LOC103837543, LOC103837569, LOC103837571, LOC103837581, LOC103837596, LOC103837597, LOC103837601, LOC103837602, LOC103837603, LOC103837606, LOC103837610, LOC103837613, LOC103837638, LOC103837667, LOC103837669, LOC103837670, LOC103837672, LOC103837677,
LOC103837682, LOC103837691, LOC103837704, LOC103837711, LOC103837717, LOC103837721, LOC103837725, LOC103837736, LOC103837738, LOC103837742, LOC103837749, LOC103837755, LOC103837760, LOC103837776, LOC103837803, LOC103837818, LOC103837839, LOC103837844, LOC103837845, LOC103837847, LOC103837868, LOC103837871, LOC103837876, LOC103837895, LOC103837897,
LOC103837904, LOC103837905, LOC103837908, LOC103837923, LOC103837929, LOC103837936, LOC103837949, LOC103837950, LOC103837961, LOC103837963, LOC103837970, LOC103837971, LOC103837974, LOC103837976, LOC103837981, LOC103837997, LOC103838005, LOC103838010, LOC103838017, LOC103838020, LOC103838039, LOC103838043, LOC103838059, LOC103838069, LOC103838077,
LOC103838079, LOC103838090, LOC103838095, LOC103838099, LOC103838115, LOC103838116, LOC103838125, LOC103838139, LOC103838140, LOC103838144, LOC103838155, LOC103838164, LOC103838185, LOC103838203, LOC103838204, LOC103838205, LOC103838210, LOC103838212, LOC103838222, LOC103838223, LOC103838227, LOC103838233, LOC103838234, LOC103838238, LOC103838240,
LOC103838256, LOC103838257, LOC103838263, LOC103838272, LOC103838273, LOC103838288, LOC103838294, LOC103838295, LOC103838305, LOC103838328, LOC103838335, LOC103838340, LOC103838349, LOC103838370, LOC103838394, LOC103838416, LOC103838459, LOC103838477, LOC103838495, LOC103838499, LOC103838501, LOC103838502, LOC103838511, LOC103838518, LOC103838534,
LOC103838559, LOC103838606, LOC103838608, LOC103838620, LOC103838638, LOC103838652, LOC103838659, LOC103838669, LOC103838684, LOC103838686, LOC103838718, LOC103838719, LOC103838720, LOC103838755, LOC103838767, LOC103838786, LOC103838810, LOC103838812, LOC103838816, LOC103838853, LOC103838856, LOC103838908, LOC103838923, LOC103838936, LOC103838946,
LOC103838947, LOC103838956, LOC103838958, LOC103838959, LOC103838980, LOC103839009, LOC103839010, LOC103839021, LOC103839029, LOC103839030, LOC103839039, LOC103839040, LOC103839041, LOC103839046, LOC103839051, LOC103839052, LOC103839056, LOC103839067, LOC103839068, LOC103839075, LOC103839090, LOC103839096, LOC103839097, LOC103839105, LOC103839107,
LOC103839108, LOC103839127, LOC103839144, LOC103839154, LOC103839161, LOC103839169, LOC103839174, LOC103839176, LOC103839188, LOC103839189, LOC103839197, LOC103839198, LOC103839201, LOC103839205, LOC103839241, LOC103839260, LOC103839262, LOC103839263, LOC103839312, LOC103839313, LOC103839321, LOC103839324, LOC103839325, LOC103839366, LOC103839368,
LOC103839370, LOC103839387, LOC103839419, LOC103839436, LOC103839449, LOC103839464, LOC103839476, LOC103839484, LOC103839489, LOC103839501, LOC103839511, LOC103839523, LOC103839532, LOC103839533, LOC103839539, LOC103839565, LOC103839574, LOC103839578, LOC103839604, LOC103839619, LOC103839622, LOC103839644, LOC103839659, LOC103839660, LOC103839661,
LOC103839669, LOC103839671, LOC103839677, LOC103839679, LOC103839688, LOC103839699, LOC103839702, LOC103839709, LOC103839710, LOC103839717, LOC103839718, LOC103839722, LOC103839723, LOC103839735, LOC103839746, LOC103839760, LOC103839762, LOC103839763, LOC103839768, LOC103839770, LOC103839772, LOC103839780, LOC103839813, LOC103839892, LOC103839903,
LOC103839928, LOC103839946, LOC103839958, LOC103839973, LOC103840000, LOC103840011, LOC103840013, LOC103840022, LOC103840023, LOC103840033, LOC103840034, LOC103840044, LOC103840058, LOC103840066, LOC103840067, LOC103840088, LOC103840096, LOC103840138, LOC103840142, LOC103840154, LOC103840155, LOC103840163, LOC103840171, LOC103840179, LOC103840181,
LOC103840185, LOC103840190, LOC103840210, LOC103840211, LOC103840219, LOC103840255, LOC103840263, LOC103840269, LOC103840281, LOC103840340, LOC103840342, LOC103840360, LOC103840369, LOC103840384, LOC103840391, LOC103840392, LOC103840406, LOC103840428, LOC103840431, LOC103840453, LOC103840474, LOC103840482, LOC103840485, LOC103840487, LOC103840509,
LOC103840525, LOC103840535, LOC103840553, LOC103840575, LOC103840580, LOC103840585, LOC103840607, LOC103840608, LOC103840618, LOC103840620, LOC103840621, LOC103840623, LOC103840630, LOC103840646, LOC103840654, LOC103840670, LOC103840676, LOC103840678, LOC103840688, LOC103840689, LOC103840717, LOC103840723, LOC103840729, LOC103840754, LOC103840772,
LOC103840799, LOC103840802, LOC103840805, LOC103840827, LOC103840828, LOC103840832, LOC103840841, LOC103840845, LOC103840855, LOC103840891, LOC103840895, LOC103840900, LOC103840906, LOC103840912, LOC103840922, LOC103840925, LOC103840945, LOC103840970, LOC103840971, LOC103840977, LOC103840978, LOC103841000, LOC103841022, LOC103841026, LOC103841032,
LOC103841052, LOC103841053, LOC103841057, LOC103841058, LOC103841059, LOC103841070, LOC103841081, LOC103841086, LOC103841112, LOC103841116, LOC103841121, LOC103841125, LOC103841129, LOC103841130, LOC103841131, LOC103841141, LOC103841150, LOC103841157, LOC103841160, LOC103841163, LOC103841166, LOC103841170, LOC103841176, LOC103841194, LOC103841209,
LOC103841210, LOC103841214, LOC103841216, LOC103841222, LOC103841232, LOC103841233, LOC103841248, LOC103841283, LOC103841284, LOC103841285, LOC103841286, LOC103841294, LOC103841297, LOC103841298, LOC103841299, LOC103841308, LOC103841311, LOC103841319, LOC103841338, LOC103841341, LOC103841346, LOC103841359, LOC103841360, LOC103841361, LOC103841367,
LOC103841368, LOC103841396, LOC103841409, LOC103841412, LOC103841415, LOC103841421, LOC103841426, LOC103841437, LOC103841462, LOC103841469, LOC103841486, LOC103841507, LOC103841511, LOC103841515, LOC103841516, LOC103841528, LOC103841529, LOC103841540, LOC103841547, LOC103841554, LOC103841555, LOC103841557, LOC103841572, LOC103841579, LOC103841599,
LOC103841606, LOC103841628, LOC103841646, LOC103841647, LOC103841649, LOC103841652, LOC103841656, LOC103841661, LOC103841672, LOC103841689, LOC103841694, LOC103841699, LOC103841705, LOC103841707, LOC103841722, LOC103841730, LOC103841731, LOC103841739, LOC103841740, LOC103841744, LOC103841749, LOC103841764, LOC103841784, LOC103841785, LOC103841786,
LOC103841801, LOC103841808, LOC103841818, LOC103841840, LOC103841842, LOC103841843, LOC103841858, LOC103841897, LOC103841912, LOC103841916, LOC103841919, LOC103841921, LOC103841927, LOC103841929, LOC103841933, LOC103841935, LOC103841948, LOC103841960, LOC103841979, LOC103841986, LOC103841987, LOC103842026, LOC103842040, LOC103842045, LOC103842049,
LOC103842050, LOC103842054, LOC103842056, LOC103842060, LOC103842061, LOC103842065, LOC103842082, LOC103842090, LOC103842092, LOC103842105, LOC103842108, LOC103842112, LOC103842117, LOC103842126, LOC103842129, LOC103842133, LOC103842144, LOC103842166, LOC103842167, LOC103842170, LOC103842175, LOC103842177, LOC103842178, LOC103842183, LOC103842190,
LOC103842191, LOC103842199, LOC103842200, LOC103842207, LOC103842212, LOC103842224, LOC103842244, LOC103842255, LOC103842257, LOC103842266, LOC103842276, LOC103842277, LOC103842278, LOC103842281, LOC103842282, LOC103842283, LOC103842288, LOC103842290, LOC103842298, LOC103842303, LOC103842304, LOC103842306, LOC103842314, LOC103842315, LOC103842323,
LOC103842337, LOC103842338, LOC103842348, LOC103842355, LOC103842358, LOC103842361, LOC103842381, LOC103842407, LOC103842429, LOC103842440, LOC103842444, LOC103842458, LOC103842471, LOC103842479, LOC103842486, LOC103842487, LOC103842497, LOC103842498, LOC103842499, LOC103842514, LOC103842525, LOC103842540, LOC103842541, LOC103842542, LOC103842550,
LOC103842559, LOC103842562, LOC103842575, LOC103842581, LOC103842584, LOC103842588, LOC103842595, LOC103842629, LOC103842640, LOC103842641, LOC103842666, LOC103842676, LOC103842684, LOC103842689, LOC103842690, LOC103842696, LOC103842698, LOC103842707, LOC103842716, LOC103842719, LOC103842721, LOC103842730, LOC103842738, LOC103842740, LOC103842746,
LOC103842753, LOC103842759, LOC103842765, LOC103842777, LOC103842782, LOC103842785, LOC103842789, LOC103842791, LOC103842792, LOC103842794, LOC103842812, LOC103842827, LOC103842850, LOC103842855, LOC103842862, LOC103842865, LOC103842867, LOC103842872, LOC103842873, LOC103842879, LOC103842904, LOC103842928, LOC103842935, LOC103842938, LOC103842946,
LOC103842952, LOC103842954, LOC103842981, LOC103842984, LOC103842987, LOC103842990, LOC103842991, LOC103842992, LOC103843002, LOC103843008, LOC103843016, LOC103843027, LOC103843028, LOC103843051, LOC103843061, LOC103843081, LOC103843086, LOC103843092, LOC103843100, LOC103843113, LOC103843146, LOC103843155, LOC103843172, LOC103843176, LOC103843177,
LOC103843180, LOC103843186, LOC103843190, LOC103843197, LOC103843198, LOC103843204, LOC103843209, LOC103843220, LOC103843235, LOC103843242, LOC103843264, LOC103843266, LOC103843270, LOC103843274, LOC103843275, LOC103843280, LOC103843282, LOC103843319, LOC103843341, LOC103843342, LOC103843343, LOC103843356, LOC103843375, LOC103843376, LOC103843424,
LOC103843432, LOC103843434, LOC103843447, LOC103843448, LOC103843463, LOC103843464, LOC103843496, LOC103843497, LOC103843500, LOC103843505, LOC103843509, LOC103843515, LOC103843518, LOC103843519, LOC103843528, LOC103843534, LOC103843535, LOC103843547, LOC103843548, LOC103843550, LOC103843557, LOC103843560, LOC103843561, LOC103843588, LOC103843589,
LOC103843591, LOC103843593, LOC103843594, LOC103843596, LOC103843612, LOC103843630, LOC103843633, LOC103843638, LOC103843643, LOC103843649, LOC103843654, LOC103843666, LOC103843671, LOC103843672, LOC103843674, LOC103843679, LOC103843691, LOC103843692, LOC103843707, LOC103843720, LOC103843729, LOC103843738, LOC103843752, LOC103843765, LOC103843771,
LOC103843775, LOC103843781, LOC103843783, LOC103843794, LOC103843805, LOC103843811, LOC103843815, LOC103843816, LOC103843818, LOC103843819, LOC103843827, LOC103843828, LOC103843854, LOC103843855, LOC103843869, LOC103843887, LOC103843890, LOC103843891, LOC103843896, LOC103843904, LOC103843908, LOC103843913, LOC103843914, LOC103843937, LOC103843938
